# Ribosome - Pleurodeles waltl (Iberian ribbed newt) (part 3 of 5)
KEGG pathway pwl03010
Organism: Pleurodeles waltl (Iberian ribbed newt) (Eukaryotes > Animals > Amphibians > Caudata)
Projected from a reference pathway through KEGG orthologs, so not all of it need apply to this organism.

[Genes]
  138254018: 5S ribosomal RNA [K01981]
  138254019: 5S ribosomal RNA [K01981]
  138254020: 5S ribosomal RNA [K01981]
  138254021: 5S ribosomal RNA [K01981]
  138254022: 5S ribosomal RNA [K01981]
  138254023: 5S ribosomal RNA [K01981]
  138254024: 5S ribosomal RNA [K01981]
  138254025: 5S ribosomal RNA [K01981]
  138254026: 5S ribosomal RNA [K01981]
  138254027: 5S ribosomal RNA [K01981]
  138254028: 5S ribosomal RNA [K01981]
  138254029: 5S ribosomal RNA [K01981]
  138254030: 5S ribosomal RNA [K01981]
  138254031: 5S ribosomal RNA [K01981]
  138254032: 5S ribosomal RNA [K01981]
  138254033: 5S ribosomal RNA [K01981]
  138254034: 5S ribosomal RNA [K01981]
  138254035: 5S ribosomal RNA [K01981]
  138254036: 5S ribosomal RNA [K01981]
  138254037: 5S ribosomal RNA [K01981]
  138254038: 5S ribosomal RNA [K01981]
  138254039: 5S ribosomal RNA [K01981]
  138254040: 5S ribosomal RNA [K01981]
  138254041: 5S ribosomal RNA [K01981]
  138254042: 5S ribosomal RNA [K01981]
  138254043: 5S ribosomal RNA [K01981]
  138254044: 5S ribosomal RNA [K01981]
  138254045: 5S ribosomal RNA [K01981]
  138254046: 5S ribosomal RNA [K01981]
  138254047: 5S ribosomal RNA [K01981]
  138254048: 5S ribosomal RNA [K01981]
  138254049: 5S ribosomal RNA [K01981]
  138254050: 5S ribosomal RNA [K01981]
  138254051: 5S ribosomal RNA [K01981]
  138254052: 5S ribosomal RNA [K01981]
  138254053: 5S ribosomal RNA [K01981]
  138254054: 5S ribosomal RNA [K01981]
  138254055: 5S ribosomal RNA [K01981]
  138254056: 5S ribosomal RNA [K01981]
  138254057: 5S ribosomal RNA [K01981]
  138254058: 5S ribosomal RNA [K01981]
  138254059: 5S ribosomal RNA [K01981]
  138254060: 5S ribosomal RNA [K01981]
  138254061: 5S ribosomal RNA [K01981]
  138254062: 5S ribosomal RNA [K01981]
  138254063: 5S ribosomal RNA [K01981]
  138254064: 5S ribosomal RNA [K01981]
  138254065: 5S ribosomal RNA [K01981]
  138254066: 5S ribosomal RNA [K01981]
  138254067: 5S ribosomal RNA [K01981]
  138254068: 5S ribosomal RNA [K01981]
  138254069: 5S ribosomal RNA [K01981]
  138254070: 5S ribosomal RNA [K01981]
  138254071: 5S ribosomal RNA [K01981]
  138254072: 5S ribosomal RNA [K01981]
  138254073: 5S ribosomal RNA [K01981]
  138254074: 5S ribosomal RNA [K01981]
  138254076: 5S ribosomal RNA [K01981]
  138254077: 5S ribosomal RNA [K01981]
  138254078: 5S ribosomal RNA [K01981]
  138254079: 5S ribosomal RNA [K01981]
  138254080: 5S ribosomal RNA [K01981]
  138254081: 5S ribosomal RNA [K01981]
  138254082: 5S ribosomal RNA [K01981]
  138254083: 5S ribosomal RNA [K01981]
  138254084: 5S ribosomal RNA [K01981]
  138254085: 5S ribosomal RNA [K01981]
  138254086: 5S ribosomal RNA [K01981]
  138254087: 5S ribosomal RNA [K01981]
  138254088: 5S ribosomal RNA [K01981]
  138254089: 5S ribosomal RNA [K01981]
  138254090: 5S ribosomal RNA [K01981]
  138254091: 5S ribosomal RNA [K01981]
  138254092: 5S ribosomal RNA [K01981]
  138254093: 5S ribosomal RNA [K01981]
  138254094: 5S ribosomal RNA [K01981]
  138254095: 5S ribosomal RNA [K01981]
  138254096: 5S ribosomal RNA [K01981]
  138254097: 5S ribosomal RNA [K01981]
  138254098: 5S ribosomal RNA [K01981]
  138254099: 5S ribosomal RNA [K01981]
  138254100: 5S ribosomal RNA [K01981]
  138254101: 5S ribosomal RNA [K01981]
  138254102: 5S ribosomal RNA [K01981]
  138254103: 5S ribosomal RNA [K01981]
  138254104: 5S ribosomal RNA [K01981]
  138254105: 5S ribosomal RNA [K01981]
  138254107: 5S ribosomal RNA [K01981]
  138254108: 5S ribosomal RNA [K01981]
  138254109: 5S ribosomal RNA [K01981]
  138254110: 5S ribosomal RNA [K01981]
  138254111: 5S ribosomal RNA [K01981]
  138254112: 5S ribosomal RNA [K01981]
  138254113: 5S ribosomal RNA [K01981]
  138254114: 5S ribosomal RNA [K01981]
  138254115: 5S ribosomal RNA [K01981]
  138254116: 5S ribosomal RNA [K01981]
  138254118: 5S ribosomal RNA [K01981]
  138254119: 5S ribosomal RNA [K01981]
  138254120: 5S ribosomal RNA [K01981]
  138254121: 5S ribosomal RNA [K01981]
  138254122: 5S ribosomal RNA [K01981]
  138254124: 5S ribosomal RNA [K01981]
  138254125: 5S ribosomal RNA [K01981]
  138254126: 5S ribosomal RNA [K01981]
  138254127: 5S ribosomal RNA [K01981]
  138254128: 5S ribosomal RNA [K01981]
  138254129: 5S ribosomal RNA [K01981]
  138254130: 5S ribosomal RNA [K01981]
  138254131: 5S ribosomal RNA [K01981]
  138254132: 5S ribosomal RNA [K01981]
  138254133: 5S ribosomal RNA [K01981]
  138254134: 5S ribosomal RNA [K01981]
  138254135: 5S ribosomal RNA [K01981]
  138254136: 5S ribosomal RNA [K01981]
  138254137: 5S ribosomal RNA [K01981]
  138254138: 5S ribosomal RNA [K01981]
  138254139: 5S ribosomal RNA [K01981]
  138254140: 5S ribosomal RNA [K01981]
  138254141: 5S ribosomal RNA [K01981]
  138254142: 5S ribosomal RNA [K01981]
  138254143: 5S ribosomal RNA [K01981]
  138254144: 5S ribosomal RNA [K01981]
  138254145: 5S ribosomal RNA [K01981]
  138254146: 5S ribosomal RNA [K01981]
  138254147: 5S ribosomal RNA [K01981]
  138254148: 5S ribosomal RNA [K01981]
  138254149: 5S ribosomal RNA [K01981]
  138254150: 5S ribosomal RNA [K01981]
  138254151: 5S ribosomal RNA [K01981]
  138254152: 5S ribosomal RNA [K01981]
  138254153: 5S ribosomal RNA [K01981]
  138254155: 5S ribosomal RNA [K01981]
  138254156: 5S ribosomal RNA [K01981]
  138254157: 5S ribosomal RNA [K01981]
  138254158: 5S ribosomal RNA [K01981]
  138254159: 5S ribosomal RNA [K01981]
  138254160: 5S ribosomal RNA [K01981]
  138254161: 5S ribosomal RNA [K01981]
  138254162: 5S ribosomal RNA [K01981]
  138254163: 5S ribosomal RNA [K01981]
  138254164: 5S ribosomal RNA [K01981]
  138254165: 5S ribosomal RNA [K01981]
  138254166: 5S ribosomal RNA [K01981]
  138254167: 5S ribosomal RNA [K01981]
  138254168: 5S ribosomal RNA [K01981]
  138254169: 5S ribosomal RNA [K01981]
  138254171: 5S ribosomal RNA [K01981]
  138254172: 5S ribosomal RNA [K01981]
  138254173: 5S ribosomal RNA [K01981]
  138254174: 5S ribosomal RNA [K01981]
  138254175: 5S ribosomal RNA [K01981]
  138254176: 5S ribosomal RNA [K01981]
  138254177: 5S ribosomal RNA [K01981]
  138254178: 5S ribosomal RNA [K01981]
  138254179: 5S ribosomal RNA [K01981]
  138254180: 5S ribosomal RNA [K01981]
  138254181: 5S ribosomal RNA [K01981]
  138254182: 5S ribosomal RNA [K01981]
  138254183: 5S ribosomal RNA [K01981]
  138254184: 5S ribosomal RNA [K01981]
  138254185: 5S ribosomal RNA [K01981]
  138254187: 5S ribosomal RNA [K01981]
  138254188: 5S ribosomal RNA [K01981]
  138254189: 5S ribosomal RNA [K01981]
  138254190: 5S ribosomal RNA [K01981]
  138254191: 5S ribosomal RNA [K01981]
  138254192: 5S ribosomal RNA [K01981]
  138254193: 5S ribosomal RNA [K01981]
  138254194: 5S ribosomal RNA [K01981]
  138254195: 5S ribosomal RNA [K01981]
  138254196: 5S ribosomal RNA [K01981]
  138254197: 5S ribosomal RNA [K01981]
  138254198: 5S ribosomal RNA [K01981]
  138254199: 5S ribosomal RNA [K01981]
  138254200: 5S ribosomal RNA [K01981]
  138254201: 5S ribosomal RNA [K01981]
  138254202: 5S ribosomal RNA [K01981]
  138254203: 5S ribosomal RNA [K01981]
  138254204: 5S ribosomal RNA [K01981]
  138254205: 5S ribosomal RNA [K01981]
  138254206: 5S ribosomal RNA [K01981]
  138254207: 5S ribosomal RNA [K01981]
  138254208: 5S ribosomal RNA [K01981]
  138254209: 5S ribosomal RNA [K01981]
  138254210: 5S ribosomal RNA [K01981]
  138254211: 5S ribosomal RNA [K01981]
  138254212: 5S ribosomal RNA [K01981]
  138254213: 5S ribosomal RNA [K01981]
  138254214: 5S ribosomal RNA [K01981]
  138254215: 5S ribosomal RNA [K01981]
  138254216: 5S ribosomal RNA [K01981]
  138254217: 5S ribosomal RNA [K01981]
  138254218: 5S ribosomal RNA [K01981]
  138254219: 5S ribosomal RNA [K01981]
  138254220: 5S ribosomal RNA [K01981]
  138254221: 5S ribosomal RNA [K01981]
  138254222: 5S ribosomal RNA [K01981]
  138254223: 5S ribosomal RNA [K01981]
  138254224: 5S ribosomal RNA [K01981]
  138254225: 5S ribosomal RNA [K01981]
  138254226: 5S ribosomal RNA [K01981]
  138254227: 5S ribosomal RNA [K01981]
  138254228: 5S ribosomal RNA [K01981]
  138254229: 5S ribosomal RNA [K01981]
  138254230: 5S ribosomal RNA [K01981]
  138254231: 5S ribosomal RNA [K01981]
  138254232: 5S ribosomal RNA [K01981]
  138254233: 5S ribosomal RNA [K01981]
  138254234: 5S ribosomal RNA [K01981]
  138254235: 5S ribosomal RNA [K01981]
  138254236: 5S ribosomal RNA [K01981]
  138254237: 5S ribosomal RNA [K01981]
  138254238: 5S ribosomal RNA [K01981]
  138254239: 5S ribosomal RNA [K01981]
  138254240: 5S ribosomal RNA [K01981]
  138254241: 5S ribosomal RNA [K01981]
  138254242: 5S ribosomal RNA [K01981]
  138254243: 5S ribosomal RNA [K01981]
  138254244: 5S ribosomal RNA [K01981]
  138254245: 5S ribosomal RNA [K01981]
  138254246: 5S ribosomal RNA [K01981]
  138254247: 5S ribosomal RNA [K01981]
  138254248: 5S ribosomal RNA [K01981]
  138254249: 5S ribosomal RNA [K01981]
  138254250: 5S ribosomal RNA [K01981]
  138254251: 5S ribosomal RNA [K01981]
  138254252: 5S ribosomal RNA [K01981]
  138254253: 5S ribosomal RNA [K01981]
  138254254: 5S ribosomal RNA [K01981]
  138254255: 5S ribosomal RNA [K01981]
  138254256: 5S ribosomal RNA [K01981]
  138254257: 5S ribosomal RNA [K01981]
  138254258: 5S ribosomal RNA [K01981]
  138254259: 5S ribosomal RNA [K01981]
  138254260: 5S ribosomal RNA [K01981]
  138254261: 5S ribosomal RNA [K01981]
  138254262: 5S ribosomal RNA [K01981]
  138254263: 5S ribosomal RNA [K01981]
  138254264: 5S ribosomal RNA [K01981]
  138254265: 5S ribosomal RNA [K01981]
  138254266: 5S ribosomal RNA [K01981]
  138254267: 5S ribosomal RNA [K01981]
  138254268: 5S ribosomal RNA [K01981]
  138254269: 5S ribosomal RNA [K01981]
  138254270: 5S ribosomal RNA [K01981]
  138254271: 5S ribosomal RNA [K01981]
  138254273: 5S ribosomal RNA [K01981]
  138254274: 5S ribosomal RNA [K01981]
  138254275: 5S ribosomal RNA [K01981]
  138254276: 5S ribosomal RNA [K01981]
  138254277: 5S ribosomal RNA [K01981]
  138254278: 5S ribosomal RNA [K01981]
  138254279: 5S ribosomal RNA [K01981]
  138254280: 5S ribosomal RNA [K01981]
  138254281: 5S ribosomal RNA [K01981]
  138254282: 5S ribosomal RNA [K01981]
  138254283: 5S ribosomal RNA [K01981]
  138254284: 5S ribosomal RNA [K01981]
  138254285: 5S ribosomal RNA [K01981]
  138254286: 5S ribosomal RNA [K01981]
  138254287: 5S ribosomal RNA [K01981]
  138254288: 5S ribosomal RNA [K01981]
  138254289: 5S ribosomal RNA [K01981]
  138254290: 5S ribosomal RNA [K01981]
  138254291: 5S ribosomal RNA [K01981]
  138254292: 5S ribosomal RNA [K01981]
  138254294: 5S ribosomal RNA [K01981]
  138254295: 5S ribosomal RNA [K01981]
  138254296: 5S ribosomal RNA [K01981]
  138254297: 5S ribosomal RNA [K01981]
  138254298: 5S ribosomal RNA [K01981]
  138254299: 5S ribosomal RNA [K01981]
  138254300: 5S ribosomal RNA [K01981]
  138254301: 5S ribosomal RNA [K01981]
  138254302: 5S ribosomal RNA [K01981]
  138254303: 5S ribosomal RNA [K01981]
  138254304: 5S ribosomal RNA [K01981]
  138254305: 5S ribosomal RNA [K01981]
  138254306: 5S ribosomal RNA [K01981]
  138254307: 5S ribosomal RNA [K01981]
  138254308: 5S ribosomal RNA [K01981]
  138254309: 5S ribosomal RNA [K01981]
  138254310: 5S ribosomal RNA [K01981]
  138254311: 5S ribosomal RNA [K01981]
  138254312: 5S ribosomal RNA [K01981]
  138254313: 5S ribosomal RNA [K01981]
  138254314: 5S ribosomal RNA [K01981]
  138254315: 5S ribosomal RNA [K01981]
  138254316: 5S ribosomal RNA [K01981]
  138254317: 5S ribosomal RNA [K01981]
  138254318: 5S ribosomal RNA [K01981]
  138254319: 5S ribosomal RNA [K01981]
  138254320: 5S ribosomal RNA [K01981]
  138254321: 5S ribosomal RNA [K01981]
  138254322: 5S ribosomal RNA [K01981]
  138254323: 5S ribosomal RNA [K01981]
  138254324: 5S ribosomal RNA [K01981]
  138254325: 5S ribosomal RNA [K01981]
  138254326: 5S ribosomal RNA [K01981]
  138254327: 5S ribosomal RNA [K01981]
  138254328: 5S ribosomal RNA [K01981]
  138254329: 5S ribosomal RNA [K01981]
  138254330: 5S ribosomal RNA [K01981]
  138254331: 5S ribosomal RNA [K01981]
  138254332: 5S ribosomal RNA [K01981]
  138254333: 5S ribosomal RNA [K01981]
  138254334: 5S ribosomal RNA [K01981]
  138254335: 5S ribosomal RNA [K01981]
  138254336: 5S ribosomal RNA [K01981]
  138254337: 5S ribosomal RNA [K01981]
  138254338: 5S ribosomal RNA [K01981]
  138254339: 5S ribosomal RNA [K01981]
  138254340: 5S ribosomal RNA [K01981]
  138254341: 5S ribosomal RNA [K01981]
  138254342: 5S ribosomal RNA [K01981]
  138254343: 5S ribosomal RNA [K01981]
  138254344: 5S ribosomal RNA [K01981]
  138254345: 5S ribosomal RNA [K01981]
  138254346: 5S ribosomal RNA [K01981]
  138254347: 5S ribosomal RNA [K01981]
  138254348: 5S ribosomal RNA [K01981]
  138254349: 5S ribosomal RNA [K01981]
  138254350: 5S ribosomal RNA [K01981]
  138254351: 5S ribosomal RNA [K01981]
  138254352: 5S ribosomal RNA [K01981]
  138254353: 5S ribosomal RNA [K01981]
  138254354: 5S ribosomal RNA [K01981]
  138254355: 5S ribosomal RNA [K01981]
  138254356: 5S ribosomal RNA [K01981]
  138254357: 5S ribosomal RNA [K01981]
  138254358: 5S ribosomal RNA [K01981]
  138254359: 5S ribosomal RNA [K01981]
  138254360: 5S ribosomal RNA [K01981]
  138254361: 5S ribosomal RNA [K01981]
  138254362: 5S ribosomal RNA [K01981]
  138254363: 5S ribosomal RNA [K01981]
  138254364: 5S ribosomal RNA [K01981]
  138254365: 5S ribosomal RNA [K01981]
  138254366: 5S ribosomal RNA [K01981]
  138254367: 5S ribosomal RNA [K01981]
  138254368: 5S ribosomal RNA [K01981]
  138254372: 5S ribosomal RNA [K01981]
  138254376: 5S ribosomal RNA [K01981]
  138254377: 5S ribosomal RNA [K01981]
  138254378: 5S ribosomal RNA [K01981]
  138254379: 5S ribosomal RNA [K01981]
  138254380: 5S ribosomal RNA [K01981]
  138254381: 5S ribosomal RNA [K01981]
  138254382: 5S ribosomal RNA [K01981]
  138254383: 5S ribosomal RNA [K01981]
  138254384: 5S ribosomal RNA [K01981]
  138254385: 5S ribosomal RNA [K01981]
  138254386: 5S ribosomal RNA [K01981]
  138254387: 5S ribosomal RNA [K01981]
  138254388: 5S ribosomal RNA [K01981]
  138254389: 5S ribosomal RNA [K01981]
  138254390: 5S ribosomal RNA [K01981]
  138254391: 5S ribosomal RNA [K01981]
  138254392: 5S ribosomal RNA [K01981]
  138254393: 5S ribosomal RNA [K01981]
  138254394: 5S ribosomal RNA [K01981]
  138254395: 5S ribosomal RNA [K01981]
  138254396: 5S ribosomal RNA [K01981]
  138254397: 5S ribosomal RNA [K01981]
  138254398: 5S ribosomal RNA [K01981]
  138254399: 5S ribosomal RNA [K01981]
  138254400: 5S ribosomal RNA [K01981]
  138254401: 5S ribosomal RNA [K01981]
  138254402: 5S ribosomal RNA [K01981]
  138254403: 5S ribosomal RNA [K01981]
  138254404: 5S ribosomal RNA [K01981]
  138254405: 5S ribosomal RNA [K01981]
  138254406: 5S ribosomal RNA [K01981]
  138254407: 5S ribosomal RNA [K01981]
  138254408: 5S ribosomal RNA [K01981]
  138254409: 5S ribosomal RNA [K01981]
  138254410: 5S ribosomal RNA [K01981]
  138254411: 5S ribosomal RNA [K01981]
  138254412: 5S ribosomal RNA [K01981]
  138254413: 5S ribosomal RNA [K01981]
  138254414: 5S ribosomal RNA [K01981]
  138254415: 5S ribosomal RNA [K01981]
  138254416: 5S ribosomal RNA [K01981]
  138254417: 5S ribosomal RNA [K01981]
  138254418: 5S ribosomal RNA [K01981]
  138254419: 5S ribosomal RNA [K01981]
  138254420: 5S ribosomal RNA [K01981]
  138254421: 5S ribosomal RNA [K01981]
  138254422: 5S ribosomal RNA [K01981]
  138254423: 5S ribosomal RNA [K01981]
  138254424: 5S ribosomal RNA [K01981]
  138254425: 5S ribosomal RNA [K01981]
  138254426: 5S ribosomal RNA [K01981]
  138254427: 5S ribosomal RNA [K01981]
  138254428: 5S ribosomal RNA [K01981]
  138254429: 5S ribosomal RNA [K01981]
  138254430: 5S ribosomal RNA [K01981]
  138254431: 5S ribosomal RNA [K01981]
  138254432: 5S ribosomal RNA [K01981]
  138254433: 5S ribosomal RNA [K01981]
  138254434: 5S ribosomal RNA [K01981]
  138254435: 5S ribosomal RNA [K01981]
  138254436: 5S ribosomal RNA [K01981]
  138254437: 5S ribosomal RNA [K01981]
  138254438: 5S ribosomal RNA [K01981]
  138254439: 5S ribosomal RNA [K01981]
  138254440: 5S ribosomal RNA [K01981]
  138254441: 5S ribosomal RNA [K01981]
  138254442: 5S ribosomal RNA [K01981]
  138254443: 5S ribosomal RNA [K01981]
  138254444: 5S ribosomal RNA [K01981]
  138254446: 5S ribosomal RNA [K01981]
  138254447: 5S ribosomal RNA [K01981]
  138254448: 5S ribosomal RNA [K01981]
  138254449: 5S ribosomal RNA [K01981]
  138254450: 5S ribosomal RNA [K01981]
  138254451: 5S ribosomal RNA [K01981]
  138254452: 5S ribosomal RNA [K01981]
  138254453: 5S ribosomal RNA [K01981]
  138254454: 5S ribosomal RNA [K01981]
  138254455: 5S ribosomal RNA [K01981]
  138254456: 5S ribosomal RNA [K01981]
  138254457: 5S ribosomal RNA [K01981]
  138254458: 5S ribosomal RNA [K01981]
  138254459: 5S ribosomal RNA [K01981]
  138254460: 5S ribosomal RNA [K01981]
  138254462: 5S ribosomal RNA [K01981]
  138254463: 5S ribosomal RNA [K01981]
  138254464: 5S ribosomal RNA [K01981]
  138254465: 5S ribosomal RNA [K01981]
  138254466: 5S ribosomal RNA [K01981]
  138254467: 5S ribosomal RNA [K01981]
  138254468: 5S ribosomal RNA [K01981]
  138254469: 5S ribosomal RNA [K01981]
  138254470: 5S ribosomal RNA [K01981]
  138254471: 5S ribosomal RNA [K01981]
  138254472: 5S ribosomal RNA [K01981]
  138254473: 5S ribosomal RNA [K01981]
  138254474: 5S ribosomal RNA [K01981]
  138254475: 5S ribosomal RNA [K01981]
  138254476: 5S ribosomal RNA [K01981]
  138254478: 5S ribosomal RNA [K01981]
  138254479: 5S ribosomal RNA [K01981]
  138254480: 5S ribosomal RNA [K01981]
  138254481: 5S ribosomal RNA [K01981]
  138254482: 5S ribosomal RNA [K01981]
  138254483: 5S ribosomal RNA [K01981]
  138254484: 5S ribosomal RNA [K01981]
  138254485: 5S ribosomal RNA [K01981]
  138254486: 5S ribosomal RNA [K01981]
  138254487: 5S ribosomal RNA [K01981]
  138254488: 5S ribosomal RNA [K01981]
  138254489: 5S ribosomal RNA [K01981]
  138254490: 5S ribosomal RNA [K01981]
  138254491: 5S ribosomal RNA [K01981]
  138254492: 5S ribosomal RNA [K01981]
  138254494: 5S ribosomal RNA [K01981]
  138254495: 5S ribosomal RNA [K01981]
  138254496: 5S ribosomal RNA [K01981]
  138254497: 5S ribosomal RNA [K01981]
  138254498: 5S ribosomal RNA [K01981]
  138254499: 5S ribosomal RNA [K01981]
  138254500: 5S ribosomal RNA [K01981]
  138254501: 5S ribosomal RNA [K01981]
  138254502: 5S ribosomal RNA [K01981]
  138254503: 5S ribosomal RNA [K01981]
  138254504: 5S ribosomal RNA [K01981]
  138254505: 5S ribosomal RNA [K01981]
  138254506: 5S ribosomal RNA [K01981]
  138254507: 5S ribosomal RNA [K01981]
  138254508: 5S ribosomal RNA [K01981]
  138254509: 5S ribosomal RNA [K01981]
  138254510: 5S ribosomal RNA [K01981]
  138254511: 5S ribosomal RNA [K01981]
  138254512: 5S ribosomal RNA [K01981]
  138254513: 5S ribosomal RNA [K01981]
  138254514: 5S ribosomal RNA [K01981]
  138254515: 5S ribosomal RNA [K01981]
  138254516: 5S ribosomal RNA [K01981]
  138254517: 5S ribosomal RNA [K01981]
  138254518: 5S ribosomal RNA [K01981]
  138254519: 5S ribosomal RNA [K01981]
  138254520: 5S ribosomal RNA [K01981]
  138254521: 5S ribosomal RNA [K01981]
  138254522: 5S ribosomal RNA [K01981]
  138254523: 5S ribosomal RNA [K01981]
  138254524: 5S ribosomal RNA [K01981]
  138254525: 5S ribosomal RNA [K01981]
  138254526: 5S ribosomal RNA [K01981]
  138254527: 5S ribosomal RNA [K01981]
  138254528: 5S ribosomal RNA [K01981]
  138254529: 5S ribosomal RNA [K01981]
  138254530: 5S ribosomal RNA [K01981]
  138254531: 5S ribosomal RNA [K01981]
  138254532: 5S ribosomal RNA [K01981]
  138254533: 5S ribosomal RNA [K01981]
  138254534: 5S ribosomal RNA [K01981]
  138254535: 5S ribosomal RNA [K01981]
  138254536: 5S ribosomal RNA [K01981]
  138254537: 5S ribosomal RNA [K01981]
  138254538: 5S ribosomal RNA [K01981]
  138254539: 5S ribosomal RNA [K01981]
  138254540: 5S ribosomal RNA [K01981]
  138254541: 5S ribosomal RNA [K01981]
  138254542: 5S ribosomal RNA [K01981]
  138254543: 5S ribosomal RNA [K01981]
  138254544: 5S ribosomal RNA [K01981]
  138254545: 5S ribosomal RNA [K01981]
  138254546: 5S ribosomal RNA [K01981]
  138254547: 5S ribosomal RNA [K01981]
  138254548: 5S ribosomal RNA [K01981]
  138254549: 5S ribosomal RNA [K01981]
  138254550: 5S ribosomal RNA [K01981]
  138254551: 5S ribosomal RNA [K01981]
  138254552: 5S ribosomal RNA [K01981]
  138254553: 5S ribosomal RNA [K01981]
  138254554: 5S ribosomal RNA [K01981]
  138254555: 5S ribosomal RNA [K01981]
  138254556: 5S ribosomal RNA [K01981]
  138254557: 5S ribosomal RNA [K01981]
  138254558: 5S ribosomal RNA [K01981]
  138254559: 5S ribosomal RNA [K01981]
  138254560: 5S ribosomal RNA [K01981]
  138254561: 5S ribosomal RNA [K01981]
  138254562: 5S ribosomal RNA [K01981]
  138254563: 5S ribosomal RNA [K01981]
  138254564: 5S ribosomal RNA [K01981]
  138254565: 5S ribosomal RNA [K01981]
  138254566: 5S ribosomal RNA [K01981]
  138254567: 5S ribosomal RNA [K01981]
  138254568: 5S ribosomal RNA [K01981]
  138254569: 5S ribosomal RNA [K01981]
  138254570: 5S ribosomal RNA [K01981]
  138254571: 5S ribosomal RNA [K01981]
  138254572: 5S ribosomal RNA [K01981]
  138254573: 5S ribosomal RNA [K01981]
  138254574: 5S ribosomal RNA [K01981]
  138254575: 5S ribosomal RNA [K01981]
  138254576: 5S ribosomal RNA [K01981]
  138254577: 5S ribosomal RNA [K01981]
  138254578: 5S ribosomal RNA [K01981]
  138254579: 5S ribosomal RNA [K01981]
  138254580: 5S ribosomal RNA [K01981]
  138254581: 5S ribosomal RNA [K01981]
  138254582: 5S ribosomal RNA [K01981]
  138254583: 5S ribosomal RNA [K01981]
  138254585: 5S ribosomal RNA [K01981]
  138254586: 5S ribosomal RNA [K01981]
  138254587: 5S ribosomal RNA [K01981]
  138254588: 5S ribosomal RNA [K01981]
  138254589: 5S ribosomal RNA [K01981]
  138254590: 5S ribosomal RNA [K01981]
  138254591: 5S ribosomal RNA [K01981]
  138254592: 5S ribosomal RNA [K01981]
  138254593: 5S ribosomal RNA [K01981]
  138254594: 5S ribosomal RNA [K01981]
  138254595: 5S ribosomal RNA [K01981]
  138254596: 5S ribosomal RNA [K01981]
  138254597: 5S ribosomal RNA [K01981]
  138254598: 5S ribosomal RNA [K01981]
  138254599: 5S ribosomal RNA [K01981]
  138254600: 5S ribosomal RNA [K01981]
  138254601: 5S ribosomal RNA [K01981]
  138254602: 5S ribosomal RNA [K01981]
  138254603: 5S ribosomal RNA [K01981]
  138254604: 5S ribosomal RNA [K01981]
  138254605: 5S ribosomal RNA [K01981]
  138254606: 5S ribosomal RNA [K01981]
  138254607: 5S ribosomal RNA [K01981]
  138254608: 5S ribosomal RNA [K01981]
  138254609: 5S ribosomal RNA [K01981]
  138254610: 5S ribosomal RNA [K01981]
  138254611: 5S ribosomal RNA [K01981]
  138254612: 5S ribosomal RNA [K01981]
  138254613: 5S ribosomal RNA [K01981]
  138254615: 5S ribosomal RNA [K01981]
  138254616: 5S ribosomal RNA [K01981]
  138254617: 5S ribosomal RNA [K01981]
  138254618: 5S ribosomal RNA [K01981]
  138254619: 5S ribosomal RNA [K01981]
  138254620: 5S ribosomal RNA [K01981]
  138254621: 5S ribosomal RNA [K01981]
  138254622: 5S ribosomal RNA [K01981]
  138254623: 5S ribosomal RNA [K01981]
  138254624: 5S ribosomal RNA [K01981]
  138254625: 5S ribosomal RNA [K01981]
  138254626: 5S ribosomal RNA [K01981]
  138254627: 5S ribosomal RNA [K01981]
  138254628: 5S ribosomal RNA [K01981]
  138254629: 5S ribosomal RNA [K01981]
  138254631: 5S ribosomal RNA [K01981]
  138254632: 5S ribosomal RNA [K01981]
  138254633: 5S ribosomal RNA [K01981]
  138254634: 5S ribosomal RNA [K01981]
  138254635: 5S ribosomal RNA [K01981]
  138254636: 5S ribosomal RNA [K01981]
  138254637: 5S ribosomal RNA [K01981]
  138254638: 5S ribosomal RNA [K01981]
  138254639: 5S ribosomal RNA [K01981]
  138254640: 5S ribosomal RNA [K01981]
  138254641: 5S ribosomal RNA [K01981]
  138254642: 5S ribosomal RNA [K01981]
  138254643: 5S ribosomal RNA [K01981]
  138254644: 5S ribosomal RNA [K01981]
  138254645: 5S ribosomal RNA [K01981]
  138254646: 5S ribosomal RNA [K01981]
  138254647: 5S ribosomal RNA [K01981]
  138254648: 5S ribosomal RNA [K01981]
  138254649: 5S ribosomal RNA [K01981]
  138254650: 5S ribosomal RNA [K01981]
  138254651: 5S ribosomal RNA [K01981]
  138254652: 5S ribosomal RNA [K01981]
  138254653: 5S ribosomal RNA [K01981]
  138254654: 5S ribosomal RNA [K01981]
  138254655: 5S ribosomal RNA [K01981]
  138254656: 5S ribosomal RNA [K01981]
  138254657: 5S ribosomal RNA [K01981]
  138254658: 5S ribosomal RNA [K01981]
  138254659: 5S ribosomal RNA [K01981]
  138254660: 5S ribosomal RNA [K01981]
  138254662: 5S ribosomal RNA [K01981]
  138254663: 5S ribosomal RNA [K01981]
  138254664: 5S ribosomal RNA [K01981]
  138254665: 5S ribosomal RNA [K01981]
  138254666: 5S ribosomal RNA [K01981]
  138254667: 5S ribosomal RNA [K01981]
  138254668: 5S ribosomal RNA [K01981]
  138254669: 5S ribosomal RNA [K01981]
  138254670: 5S ribosomal RNA [K01981]
  138254671: 5S ribosomal RNA [K01981]
  138254672: 5S ribosomal RNA [K01981]
  138254673: 5S ribosomal RNA [K01981]
  138254674: 5S ribosomal RNA [K01981]
  138254675: 5S ribosomal RNA [K01981]
  138254676: 5S ribosomal RNA [K01981]
  138254677: 5S ribosomal RNA [K01981]
  138254678: 5S ribosomal RNA [K01981]
  138254679: 5S ribosomal RNA [K01981]
  138254680: 5S ribosomal RNA [K01981]
  138254681: 5S ribosomal RNA [K01981]
  138254682: 5S ribosomal RNA [K01981]
  138254683: 5S ribosomal RNA [K01981]
  138254684: 5S ribosomal RNA [K01981]
  138254685: 5S ribosomal RNA [K01981]
  138254686: 5S ribosomal RNA [K01981]
  138254687: 5S ribosomal RNA [K01981]
  138254688: 5S ribosomal RNA [K01981]
  138254689: 5S ribosomal RNA [K01981]
  138254690: 5S ribosomal RNA [K01981]
  138254691: 5S ribosomal RNA [K01981]
  138254692: 5S ribosomal RNA [K01981]
  138254693: 5S ribosomal RNA [K01981]
  138254694: 5S ribosomal RNA [K01981]
  138254695: 5S ribosomal RNA [K01981]
  138254696: 5S ribosomal RNA [K01981]
  138254697: 5S ribosomal RNA [K01981]
  138254698: 5S ribosomal RNA [K01981]
  138254699: 5S ribosomal RNA [K01981]
  138254700: 5S ribosomal RNA [K01981]
  138254701: 5S ribosomal RNA [K01981]
  138254702: 5S ribosomal RNA [K01981]
  138254703: 5S ribosomal RNA [K01981]
  138254704: 5S ribosomal RNA [K01981]
  138254705: 5S ribosomal RNA [K01981]
  138254706: 5S ribosomal RNA [K01981]
  138254708: 5S ribosomal RNA [K01981]
  138254709: 5S ribosomal RNA [K01981]
  138254710: 5S ribosomal RNA [K01981]
  138254711: 5S ribosomal RNA [K01981]
  138254712: 5S ribosomal RNA [K01981]
  138254713: 5S ribosomal RNA [K01981]
  138254714: 5S ribosomal RNA [K01981]
  138254715: 5S ribosomal RNA [K01981]
  138254716: 5S ribosomal RNA [K01981]
  138254717: 5S ribosomal RNA [K01981]
  138254718: 5S ribosomal RNA [K01981]
  138254719: 5S ribosomal RNA [K01981]
  138254720: 5S ribosomal RNA [K01981]
  138254721: 5S ribosomal RNA [K01981]
  138254722: 5S ribosomal RNA [K01981]
  138254724: 5S ribosomal RNA [K01981]
  138254725: 5S ribosomal RNA [K01981]
  138254726: 5S ribosomal RNA [K01981]
  138254727: 5S ribosomal RNA [K01981]
  138254728: 5S ribosomal RNA [K01981]
  138254729: 5S ribosomal RNA [K01981]
  138254730: 5S ribosomal RNA [K01981]
  138254731: 5S ribosomal RNA [K01981]
  138254732: 5S ribosomal RNA [K01981]
  138254733: 5S ribosomal RNA [K01981]
  138254734: 5S ribosomal RNA [K01981]
  138254735: 5S ribosomal RNA [K01981]
  138254736: 5S ribosomal RNA [K01981]
  138254737: 5S ribosomal RNA [K01981]
  138254738: 5S ribosomal RNA [K01981]
  138254740: 5S ribosomal RNA [K01981]
  138254741: 5S ribosomal RNA [K01981]
  138254742: 5S ribosomal RNA [K01981]
  138254743: 5S ribosomal RNA [K01981]
  138254744: 5S ribosomal RNA [K01981]
  138254745: 5S ribosomal RNA [K01981]
  138254746: 5S ribosomal RNA [K01981]
  138254747: 5S ribosomal RNA [K01981]
  138254748: 5S ribosomal RNA [K01981]
  138254749: 5S ribosomal RNA [K01981]
  138254750: 5S ribosomal RNA [K01981]
  138254751: 5S ribosomal RNA [K01981]
  138254752: 5S ribosomal RNA [K01981]
  138254753: 5S ribosomal RNA [K01981]
  138254754: 5S ribosomal RNA [K01981]
  138254756: 5S ribosomal RNA [K01981]
  138254757: 5S ribosomal RNA [K01981]
  138254758: 5S ribosomal RNA [K01981]
  138254759: 5S ribosomal RNA [K01981]
  138254760: 5S ribosomal RNA [K01981]
  138254761: 5S ribosomal RNA [K01981]
  138254762: 5S ribosomal RNA [K01981]
  138254763: 5S ribosomal RNA [K01981]
  138254764: 5S ribosomal RNA [K01981]
  138254765: 5S ribosomal RNA [K01981]
  138254766: 5S ribosomal RNA [K01981]
  138254767: 5S ribosomal RNA [K01981]
  138254768: 5S ribosomal RNA [K01981]
  138254769: 5S ribosomal RNA [K01981]
  138254770: 5S ribosomal RNA [K01981]
  138254771: 5S ribosomal RNA [K01981]
  138254772: 5S ribosomal RNA [K01981]
  138254773: 5S ribosomal RNA [K01981]
  138254774: 5S ribosomal RNA [K01981]
  138254775: 5S ribosomal RNA [K01981]
  138254776: 5S ribosomal RNA [K01981]
  138254777: 5S ribosomal RNA [K01981]
  138254778: 5S ribosomal RNA [K01981]
  138254779: 5S ribosomal RNA [K01981]
  138254780: 5S ribosomal RNA [K01981]
  138254781: 5S ribosomal RNA [K01981]
  138254782: 5S ribosomal RNA [K01981]
  138254783: 5S ribosomal RNA [K01981]
  138254784: 5S ribosomal RNA [K01981]
  138254785: 5S ribosomal RNA [K01981]
  138254787: 5S ribosomal RNA [K01981]
  138254788: 5S ribosomal RNA [K01981]
  138254789: 5S ribosomal RNA [K01981]
  138254790: 5S ribosomal RNA [K01981]
  138254791: 5S ribosomal RNA [K01981]
  138254792: 5S ribosomal RNA [K01981]
  138254793: 5S ribosomal RNA [K01981]
  138254794: 5S ribosomal RNA [K01981]
  138254795: 5S ribosomal RNA [K01981]
  138254796: 5S ribosomal RNA [K01981]
  138254797: 5S ribosomal RNA [K01981]
  138254798: 5S ribosomal RNA [K01981]
  138254799: 5S ribosomal RNA [K01981]
  138254800: 5S ribosomal RNA [K01981]
  138254801: 5S ribosomal RNA [K01981]
  138254802: 5S ribosomal RNA [K01981]
  138254803: 5S ribosomal RNA [K01981]
  138254804: 5S ribosomal RNA [K01981]
  138254805: 5S ribosomal RNA [K01981]
  138254806: 5S ribosomal RNA [K01981]
  138254807: 5S ribosomal RNA [K01981]
  138254808: 5S ribosomal RNA [K01981]
  138254809: 5S ribosomal RNA [K01981]
  138254810: 5S ribosomal RNA [K01981]
  138254811: 5S ribosomal RNA [K01981]
  138254812: 5S ribosomal RNA [K01981]
  138254813: 5S ribosomal RNA [K01981]
  138254814: 5S ribosomal RNA [K01981]
  138254815: 5S ribosomal RNA [K01981]
  138254816: 5S ribosomal RNA [K01981]
  138254817: 5S ribosomal RNA [K01981]
  138254818: 5S ribosomal RNA [K01981]
  138254819: 5S ribosomal RNA [K01981]
  138254820: 5S ribosomal RNA [K01981]
  138254821: 5S ribosomal RNA [K01981]
  138254822: 5S ribosomal RNA [K01981]
  138254823: 5S ribosomal RNA [K01981]
  138254824: 5S ribosomal RNA [K01981]
  138254825: 5S ribosomal RNA [K01981]
  138254826: 5S ribosomal RNA [K01981]
  138254827: 5S ribosomal RNA [K01981]
  138254828: 5S ribosomal RNA [K01981]
  138254829: 5S ribosomal RNA [K01981]
  138254830: 5S ribosomal RNA [K01981]
  138254831: 5S ribosomal RNA [K01981]
  138254833: 5S ribosomal RNA [K01981]
  138254834: 5S ribosomal RNA [K01981]
  138254835: 5S ribosomal RNA [K01981]
  138254836: 5S ribosomal RNA [K01981]
  138254837: 5S ribosomal RNA [K01981]
  138254838: 5S ribosomal RNA [K01981]
  138254839: 5S ribosomal RNA [K01981]
  138254840: 5S ribosomal RNA [K01981]
  138254841: 5S ribosomal RNA [K01981]
  138254842: 5S ribosomal RNA [K01981]
  138254843: 5S ribosomal RNA [K01981]
  138254844: 5S ribosomal RNA [K01981]
  138254845: 5S ribosomal RNA [K01981]
  138254846: 5S ribosomal RNA [K01981]
  138254847: 5S ribosomal RNA [K01981]
  138254849: 5S ribosomal RNA [K01981]
  138254850: 5S ribosomal RNA [K01981]
  138254851: 5S ribosomal RNA [K01981]
  138254852: 5S ribosomal RNA [K01981]
  138254853: 5S ribosomal RNA [K01981]
  138254854: 5S ribosomal RNA [K01981]
  138254855: 5S ribosomal RNA [K01981]
  138254856: 5S ribosomal RNA [K01981]
  138254857: 5S ribosomal RNA [K01981]
  138254858: 5S ribosomal RNA [K01981]
  138254859: 5S ribosomal RNA [K01981]
  138254860: 5S ribosomal RNA [K01981]
  138254861: 5S ribosomal RNA [K01981]
  138254862: 5S ribosomal RNA [K01981]
  138254863: 5S ribosomal RNA [K01981]
  138254865: 5S ribosomal RNA [K01981]
  138254866: 5S ribosomal RNA [K01981]
  138254867: 5S ribosomal RNA [K01981]
  138254868: 5S ribosomal RNA [K01981]
  138254869: 5S ribosomal RNA [K01981]
  138254870: 5S ribosomal RNA [K01981]
  138254871: 5S ribosomal RNA [K01981]
  138254872: 5S ribosomal RNA [K01981]
  138254873: 5S ribosomal RNA [K01981]
  138254874: 5S ribosomal RNA [K01981]
  138254875: 5S ribosomal RNA [K01981]
  138254876: 5S ribosomal RNA [K01981]
  138254877: 5S ribosomal RNA [K01981]
  138254878: 5S ribosomal RNA [K01981]
  138254879: 5S ribosomal RNA [K01981]
  138254881: 5S ribosomal RNA [K01981]
  138254882: 5S ribosomal RNA [K01981]
  138254883: 5S ribosomal RNA [K01981]
  138254884: 5S ribosomal RNA [K01981]
  138254885: 5S ribosomal RNA [K01981]
  138254886: 5S ribosomal RNA [K01981]
  138254887: 5S ribosomal RNA [K01981]
  138254888: 5S ribosomal RNA [K01981]
  138254889: 5S ribosomal RNA [K01981]
  138254890: 5S ribosomal RNA [K01981]
  138254891: 5S ribosomal RNA [K01981]
  138254892: 5S ribosomal RNA [K01981]
  138254893: 5S ribosomal RNA [K01981]
  138254894: 5S ribosomal RNA [K01981]
  138254895: 5S ribosomal RNA [K01981]
  138254896: 5S ribosomal RNA [K01981]
  138254897: 5S ribosomal RNA [K01981]
  138254898: 5S ribosomal RNA [K01981]
  138254899: 5S ribosomal RNA [K01981]
  138254900: 5S ribosomal RNA [K01981]
  138254901: 5S ribosomal RNA [K01981]
  138254902: 5S ribosomal RNA [K01981]
  138254903: 5S ribosomal RNA [K01981]
  138254904: 5S ribosomal RNA [K01981]
  138254905: 5S ribosomal RNA [K01981]
  138254906: 5S ribosomal RNA [K01981]
  138254907: 5S ribosomal RNA [K01981]
